Pathway: Porphyrin metabolism - Vibrio anguillarum NB10
KEGG pathway vau00860
Organism: Vibrio anguillarum NB10 (Prokaryotes > Bacteria > other Gammaproteobacteria > Vibrio)
Projected from a reference pathway through KEGG orthologs, so not all of it need apply to this organism.
Class: Metabolism > Metabolism of cofactors and vitamins

Porphyrins are a group of chemical compounds with the backbone ring structure consisting of four linked pyrrole units. Metal complexes of porphyrins, as well as those of corrinoids with the one-carbon shorter ring structure, play important biological roles. They include iron-containing heme, magnesium-containing chlorophyll, nickel-containing coenzyme F430 and cobalt-containing cobamide (such as vitamin B12 coenzyme) as shown in this map.

Heme biosynthesis, plants and bacteria, glutamate => heme (module M00121, complete in this genome):
Step 1: L-Glutamate => L-Glutamyl-tRNA(Glu). tRNA(Glu) + L-Glutamate + ATP <=> L-Glutamyl-tRNA(Glu) + Diphosphate + AMP (R05578, EC 6.1.1.17). Catalysed by glutamyl-tRNA synthetase: gltX (VANGNB10_cI2008c).
Step 2: L-Glutamyl-tRNA(Glu) => (S)-4-Amino-5-oxopentanoate. L-Glutamyl-tRNA(Glu) + NADPH + H+ <=> (S)-4-Amino-5-oxopentanoate + tRNA(Glu) + NADP+ (R04109, EC 1.2.1.70). Catalysed by glutamyl-tRNA reductase: hemA (VANGNB10_cI1979c).
Step 3: (S)-4-Amino-5-oxopentanoate => 5-Aminolevulinate. 5-Aminolevulinate <=> (S)-4-Amino-5-oxopentanoate (R02272, EC 5.4.3.8). Catalysed by glutamate-1-semialdehyde 2,1-aminomutase: hemL (VANGNB10_cI0524c).
Step 4: 5-Aminolevulinate => Porphobilinogen. 2 5-Aminolevulinate <=> Porphobilinogen + 2 H2O (R00036, EC 4.2.1.24). Catalysed by porphobilinogen synthase: hemB (VANGNB10_cI2651c).
Step 5: Porphobilinogen => Hydroxymethylbilane. 4 Porphobilinogen + H2O <=> Hydroxymethylbilane + 4 Ammonia (R00084, EC 2.5.1.61). Catalysed by hydroxymethylbilane synthase: hemC (VANGNB10_cI0071c).
Step 6: Hydroxymethylbilane => Uroporphyrinogen III. Hydroxymethylbilane <=> Uroporphyrinogen III + H2O (R03165, EC 4.2.1.75). Catalysed by uroporphyrinogen-III synthase: hemD (VANGNB10_cI0070c).
Step 7: Uroporphyrinogen III => Coproporphyrinogen III. Uroporphyrinogen III <=> Coproporphyrinogen III + 4 CO2 (R03197, EC 4.1.1.37). Catalysed by uroporphyrinogen decarboxylase: hemE (VANGNB10_cI0214).
Step 8: Coproporphyrinogen III => Protoporphyrinogen IX. Coproporphyrinogen III + Oxygen <=> Protoporphyrinogen IX + 2 CO2 + 2 H2O (R03220, EC 1.3.3.3). Catalysed by coproporphyrinogen III oxidase: hemF (VANGNB10_cI0064). Alternatively: Coproporphyrinogen III + 2 S-Adenosyl-L-methionine <=> Protoporphyrinogen IX + 2 CO2 + 2 L-Methionine + 2 5'-Deoxyadenosine (R06895, EC 1.3.98.3). Catalysed by oxygen-independent coproporphyrinogen III oxidase: hemN (VANGNB10_cI2644c).
Step 9: Protoporphyrinogen IX => Protoporphyrin. Protoporphyrinogen IX + 3 Quinone <=> Protoporphyrin + 3 Hydroquinone (R09489, EC 1.3.5.3). Catalysed by menaquinone-dependent protoporphyrinogen oxidase: hemG (VANGNB10_cI2691c).
Step 10: Protoporphyrin => Heme. Protoporphyrin + Fe2+ <=> Heme + 2 H+ (R00310, EC 4.98.1.1). Catalysed by protoporphyrin/coproporphyrin ferrochelatase: hemH (VANGNB10_cI0860).

Cobalamin biosynthesis, cobyrinate a,c-diamide => cobalamin (module M00122, complete in this genome):
Step 1: Cob(II)yrinate a,c diamide => Adenosyl cobyrinate a,c diamide. 2 ATP + 2 Cob(II)yrinate a,c diamide + [Reduced NADPH---hemoprotein reductase] <=> 2 Triphosphate + 2 Adenosyl cobyrinate a,c diamide + [Oxidized NADPH---hemoprotein reductase] (R12184, EC 2.5.1.17). Catalysed by cob(I)alamin adenosyltransferase: cobA (VANGNB10_cI0917c).
Step 2: Adenosyl cobyrinate a,c diamide => Adenosyl cobyrinate hexaamide. Adenosyl cobyrinate a,c diamide + 4 L-Glutamine + 4 ATP + 4 H2O <=> Adenosyl cobyrinate hexaamide + 4 L-Glutamate + 4 Orthophosphate + 4 ADP (R05225, EC 6.3.5.10). Catalysed by adenosylcobyric acid synthase: cobQ (VANGNB10_cII0675c).
Step 3: Adenosyl cobyrinate hexaamide => Adenosyl cobinamide. ATP + Adenosyl cobyrinate hexaamide + (R)-1-Aminopropan-2-ol <=> ADP + Orthophosphate + Adenosyl cobinamide (R07302, EC 6.3.1.10). Catalysed by adenosylcobinamide-phosphate synthase: VANGNB10_cI2153.
Step 4: Adenosyl cobinamide => Adenosyl cobinamide phosphate. Adenosyl cobinamide + ATP <=> Adenosyl cobinamide phosphate + ADP (R05221, EC 2.7.1.156). Catalysed by adenosylcobinamide kinase / adenosylcobinamide-phosphate guanylyltransferase: cobU (VANGNB10_cI1526c). Alternatively: Adenosyl cobinamide + GTP <=> Adenosyl cobinamide phosphate + GDP (R06558, EC 2.7.1.156). Catalysed by adenosylcobinamide kinase / adenosylcobinamide-phosphate guanylyltransferase: cobU.
Alternative to steps 3-4: Adenosyl cobyrinate hexaamide => Adenosyl cobinamide phosphate. Adenosyl cobyrinate hexaamide + D-1-Aminopropan-2-ol O-phosphate + ATP <=> Adenosyl cobinamide phosphate + ADP + Orthophosphate (R06529, EC 6.3.1.10). Catalysed by adenosylcobinamide-phosphate synthase: VANGNB10_cI2153.
Step 5: Adenosyl cobinamide phosphate => Adenosine-GDP-cobinamide. Adenosyl cobinamide phosphate + GTP <=> Adenosine-GDP-cobinamide + Diphosphate (R05222, EC 2.7.7.62). Catalysed by adenosylcobinamide kinase / adenosylcobinamide-phosphate guanylyltransferase: cobU.
Step 6: New starting compound: Dimethylbenzimidazole => N1-(5-Phospho-alpha-D-ribosyl)-5,6-dimethylbenzimidazole. Nicotinate D-ribonucleotide + Dimethylbenzimidazole <=> Nicotinate + N1-(5-Phospho-alpha-D-ribosyl)-5,6-dimethylbenzimidazole + H+ (R04148, EC 2.4.2.21). Catalysed by nicotinate-nucleotide--dimethylbenzimidazole phosphoribosyltransferase: cobT (VANGNB10_cI1528c).
Step 7: N1-(5-Phospho-alpha-D-ribosyl)-5,6-dimethylbenzimidazole => alpha-Ribazole. N1-(5-Phospho-alpha-D-ribosyl)-5,6-dimethylbenzimidazole + H2O <=> alpha-Ribazole + Orthophosphate (R04594, EC 3.1.3.73). Catalysed by alpha-ribazole phosphatase: cobC? (VANGNB10_cI1525c).
Step 8: Adenosine-GDP-cobinamide + alpha-Ribazole => Cobamide coenzyme. Cobamide coenzyme + GMP <=> Adenosine-GDP-cobinamide + alpha-Ribazole (R05223, EC 2.7.8.26). Catalysed by adenosylcobinamide-GDP ribazoletransferase: cobS (VANGNB10_cI1527c).

Siroheme biosynthesis, glutamyl-tRNA => siroheme (module M00846, partly present):
Step 1: L-Glutamyl-tRNA(Glu) => (S)-4-Amino-5-oxopentanoate. Reaction R04109 (hemA), as in step 2 of module M00121.
Step 2: (S)-4-Amino-5-oxopentanoate => 5-Aminolevulinate. Reaction R02272 (hemL), as in step 3 of module M00121.
Step 3: 5-Aminolevulinate => Porphobilinogen. Reaction R00036 (hemB), as in step 4 of module M00121.
Step 4: Porphobilinogen => Hydroxymethylbilane. Reaction R00084 (hemC), as in step 5 of module M00121.
Step 5: Hydroxymethylbilane => Uroporphyrinogen III. Reaction R03165 (hemD), as in step 6 of module M00121.
Step 6: Uroporphyrinogen III => Precorrin 2. 2 S-Adenosyl-L-methionine + Uroporphyrinogen III <=> 2 S-Adenosyl-L-homocysteine + Precorrin 2 (R03194, EC 2.1.1.107). Catalysed by uroporphyrin-III C-methyltransferase: cysG (VANGNB10_cI2312c), cysG2 (VANGNB10_cII0716c); uroporphyrin-III C-methyltransferase: hemX (VANGNB10_cI0069c).
Step 7: Precorrin 2 => Sirohydrochlorin. Precorrin 2 + NAD+ <=> Sirohydrochlorin + NADH + H+ (R03947, EC 1.3.1.76). Catalysed by precorrin-2 dehydrogenase: VANGNB10_cI1241.
Step 8: Sirohydrochlorin => Siroheme. Reaction R02864. No gene is listed for this step.

Further reactions:
Coproporphyrin III => Fe-coproporphyrin III. Fe-coproporphyrin III + 2 H+ <=> Coproporphyrin III + Fe2+ (R11329, EC 4.99.1.9). Catalysed by protoporphyrin/coproporphyrin ferrochelatase: hemH.
Cob(I)yrinate a,c diamide => Adenosyl cobyrinate a,c diamide. Cob(I)yrinate a,c diamide + ATP <=> Adenosyl cobyrinate a,c diamide + Triphosphate (R05220, EC 2.5.1.17). Catalysed by cob(I)alamin adenosyltransferase: cobA.
Uroporphyrinogen I => Coproporphyrinogen I. Uroporphyrinogen I <=> Coproporphyrinogen I + 4 CO2 (R04972, EC 4.1.1.37). Catalysed by uroporphyrinogen decarboxylase: hemE.
Heme => Biliverdin-IX-delta + Fe2+. Heme + 3 Reduced acceptor + 3 Oxygen <=> Biliverdin-IX-delta + CO + Fe2+ + 3 Acceptor + 3 H2O (R11816, EC 1.14.99.58). Catalysed by heme oxygenase (biliverdin-IX-beta and delta-forming): huvZ_hutZ (VANGNB10_cI1431c).
Heme => Biliverdin-IX-beta + Fe2+. Heme + 3 Reduced acceptor + 3 Oxygen <=> Biliverdin-IX-beta + CO + Fe2+ + 3 Acceptor + 3 H2O (R11817, EC 1.14.99.58). Catalysed by heme oxygenase (biliverdin-IX-beta and delta-forming): huvZ_hutZ.
Cob(I)alamin => Cobamide coenzyme. ATP + Cob(I)alamin <=> Triphosphate + Cobamide coenzyme (R01492, EC 2.5.1.17). Catalysed by cob(I)alamin adenosyltransferase: cobA.
Cobinamide => Adenosyl cobinamide. ATP + Cobinamide <=> Triphosphate + Adenosyl cobinamide (R07268, EC 2.5.1.17). Catalysed by cob(I)alamin adenosyltransferase: cobA.

Modules complete in this genome:
Heme biosynthesis, plants and bacteria, glutamate => heme (M00121)
Cobalamin biosynthesis, cobyrinate a,c-diamide => cobalamin (M00122)
